Ligand: TUB
Organism: Callithrix jacchus

Receptors in cell-cell communication lists:
1. MERTK: listed by ConnectomeDB2025; inferred from the human pair; PMID 20978472